One subsystem of EMBL GEMs Labrenzia alba CECT 7551, a genome-scale metabolic model of Labrenzia alba CECT 7551: 25 reactions and 9 genes.
The model file names no subsystems; reactions are grouped by the subsystem or pathway that their identifiers have in BiGG, VMH, KEGG or MetaCyc, so a group may be only a fragment of its pathway.

reaction | equation | compartment | EC | gene rule | PMID
DHCINM transport via diffusion  extracellular to periplasm | 3,4-Dihydroxy-trans-cinnamate [extracellular space] <=> 3,4-Dihydroxy-trans-cinnamate [periplasm] | several | - | - | -
3-methylbutanoic acid transport via diffusion (extracellular to periplasm) | 3-Methylbutanoic acid [extracellular space] <=> 3-Methylbutanoic acid [periplasm] | several | - | WP_055679415.1 or WP_082436993.1 | -
3OXOADPt LPAREN ex RPAREN | 3-Oxoadipate [extracellular space] <=> 3-Oxoadipate [periplasm] | several | - | - | -
4-hydroxybenzaldehyde transport via diffusion (extracellular to periplasm) | 4-Hydroxybenzaldehyde [extracellular space] <=> 4-Hydroxybenzaldehyde [periplasm] | several | - | WP_055679415.1 or WP_082436993.1 | -
4-Hydroxybenzoate transport (extracellular) | 4-Hydroxybenzoate [extracellular space] <=> 4-Hydroxybenzoate [periplasm] | several | - | WP_055679415.1 or WP_082436993.1 | -
Butanol transport via diffusion (extracellular to periplasm) | Butanol [extracellular space] <=> Butanol [periplasm] | several | - | WP_055679415.1 or WP_082436993.1 | -
Benzaldehyde transport via diffusion (Extra-organism to periplasm) | Benzaldehyde [periplasm] <=> Benzaldehyde [extracellular space] | several | - | WP_055679415.1 or WP_082436993.1 | -
Fatty acid (dodecanoate) transport via facilitated irreversible diffusion (extracellular to periplasm) | Dodecanoate (n-C12:0) [extracellular space] => Dodecanoate (n-C12:0) [periplasm] | several | - | WP_055676284.1 | -
Ferulate transport via diffusion  extracellular to periplasm | Ferulate [extracellular space] <=> Ferulate [periplasm] | several | - | - | -
Guanine transport via diffusion (extracellular to periplasm) | Guanine [extracellular space] <=> Guanine [periplasm] | several | - | WP_055679415.1 or WP_082436993.1 | -
Hexadecanoate transport via facilitated irreversible diffusion (extracellular to periplasm) | Hexadecanoate (n-C16:0) [extracellular space] => Hexadecanoate (n-C16:0) [periplasm] | several | - | WP_055676284.1 | -
Hexadecenoate transport via facilitated irreversible diffusion (extracellular to periplasm) | Hexadecenoate (n-C16:1) [extracellular space] => Hexadecenoate (n-C16:1) [periplasm] | several | - | WP_055676284.1 | -
4-hydroxyphenylacetate transport via diffusion (extracellular to periplasm) | 4-Hydroxyphenylacetate [extracellular space] <=> 4-Hydroxyphenylacetate [periplasm] | several | - | WP_055675579.1 or WP_055676625.1 | -
KDO(2)-lipid IV A transport via vector (periplasm to extracellular) | KDO(2)-lipid IV(A) [periplasm] => KDO(2)-lipid IV(A) [extracellular space] | several | - | - | -
Octadecanoate transport via facilitated irreversible diffusion (extracellular to periplasm) | Octadecanoate (n-C18:0) [extracellular space] => Octadecanoate (n-C18:0) [periplasm] | several | - | WP_055676284.1 | -
Octadecenoate (n-C18:1) transport via facilitated irreversible diffusion (extracellular to periplasm) | Octadecenoate (n-C18:1) [extracellular space] => Octadecenoate (n-C18:1) [periplasm] | several | - | WP_055676284.1 | -
Salmochelin S4 Fe III transport via ton system extracellular | H+ [periplasm] + Salmochelin-S4-Fe-III [extracellular space] => H+ [cytosol] + Salmochelin-S4-Fe-III [periplasm] | several | - | - | -
Toluene  outer membrane porin transport | Toluene [extracellular space] <=> Toluene [periplasm] | several | - | WP_055679415.1 or WP_082436993.1 | -
Tetradecanoate transport via facilitated irreversible diffusion (extracellular to periplasm) | Tetradecanoate (n-C14:0) [extracellular space] => Tetradecanoate (n-C14:0) [periplasm] | several | - | WP_055676284.1 | -
Tetradecenoate transport via facilitated irreversible diffusion (extracellular to periplasm) | Tetradecenoate (n-C14:1) [extracellular space] => Tetradecenoate (n-C14:1) [periplasm] | several | - | WP_055676284.1 | -
Uridine transport via diffusion (extracellular to periplasm) | Uridine [extracellular space] <=> Uridine [periplasm] | several | - | - | -
Novobiocin transport via diffusion (extracellular to periplasm) | Novobiocin [extracellular space] <=> Novobiocin [periplasm] | several | - | none (spontaneous) | -
Novobiocin transport via TolC system | H+ [periplasm] + Novobiocin [periplasm] => H+ [cytosol] + Novobiocin [extracellular space] | several | - | (WP_055675532.1 and WP_055675533.1 and WP_055676408.1) or (WP_055675533.1 and WP_055676408.1 and WP_055677345.1) | -
Rifampin transport via diffusion (extracellular to periplasm) | Rifampin [extracellular space] <=> Rifampin [periplasm] | several | - | none (spontaneous) | -
Rifampin transport via TolC system | H+ [periplasm] + Rifampin [periplasm] => H+ [cytosol] + Rifampin [extracellular space] | several | - | (WP_055675532.1 and WP_055675533.1 and WP_055676408.1) or (WP_055675533.1 and WP_055676408.1 and WP_055677345.1) | -

Genes: WP_055679415.1, WP_082436993.1, WP_055676284.1, WP_055675579.1, WP_055676625.1, WP_055675532.1, WP_055675533.1, WP_055676408.1, WP_055677345.1

Subsystem: Transport, Outer Membrane